Atrazine degradation - Paucimonas lemoignei
KEGG pathway plg00791
Organism: Paucimonas lemoignei (Prokaryotes > Bacteria > Betaproteobacteria > Paucimonas)
The steps and any description are KEGG's general ones. This genome's genes are matched to them by orthology.
Class: Metabolism > Xenobiotics biodegradation and metabolism

Reactions
Urea => CO2. Urea + H2O <=> CO2 + 2 Ammonia (R00131, EC 3.5.1.5). Catalysed by urease subunit alpha: ureC (NCTC10937_00810); urease subunit beta: ureB (NCTC10937_00811); urease subunit gamma: ureA (NCTC10937_00814).
Urea => Urea-1-carboxylate. ATP + Urea + HCO3- <=> ADP + Orthophosphate + Urea-1-carboxylate (R00774, EC 6.3.4.6). Catalysed by urea/guanidine carboxylase: accA1_1 (NCTC10937_01303).
Urea-1-carboxylate => CO2. Urea-1-carboxylate + H2O <=> 2 CO2 + 2 Ammonia (R00005, EC 3.5.1.54). Catalysed by allophanate hydrolase: gatA_2 (NCTC10937_01302).
Urea => HCO3-. Urea + 2 H2O <=> HCO3- + 2 Ammonia (R13420, EC 3.5.1.5). Catalysed by urease subunit alpha: ureC; urease subunit beta: ureB; urease subunit gamma: ureA.
ATP + Guanidine + HCO3- <=> ADP + Orthophosphate + Carboxyguanidine (R13626, EC 6.3.4.26). Catalysed by urea/guanidine carboxylase: accA1_1.
